Sulfate assimilation in Sarcoptes scabiei

Class: Sulfur metabolism. Proteins placed by automatic annotation (unreviewed entries).

Member: sulfate adenylyltransferase (EC 2.7.7.4). Genes: SSS_588 (A0A834VB56)
  sulfate + ATP + H(+) = adenosine 5'-phosphosulfate + diphosphate [RHEA:18133]
